L-arabinose degradation via L-ribulose in Pedobacter heparinus DSM 2366

Class: Carbohydrate degradation. Proteins placed by automatic annotation (unreviewed entries).

Sub-pathway: D-xylulose 5-phosphate from L-arabinose (bacterial route)
Step 1 of 3: L-arabinose isomerase (EC 5.3.1.4). Genes: araA (Phep_2731, C6Y105)
  beta-L-arabinopyranose = L-ribulose [RHEA:14821]
